Organism: Brachypodium distachyon
Source: MapMan bin assignment (PLAZA 5.0)

Genes assigned to this bin (1):
- LOC100843243 (zinc finger CCCH domain-containing protein 40)

MapMan bin: RNA processing > pre-mRNA splicing > spliceosome-associated non-snRNP MOS4-associated complex (MAC) > associated components > component MAC5
Identifier: 16.2.5.2.1
Parent bin: RNA processing > pre-mRNA splicing > spliceosome-associated non-snRNP MOS4-associated complex (MAC) > associated components
